Organism: Apteryx mantelli. Proteins placed by automatic annotation (unreviewed entries).

Sub-pathway: myo-inositol from D-glucose 6-phosphate
Step 2 of 2: inositol-phosphate phosphatase (EC 3.1.3.25); D-galactose 1-phosphate phosphatase (EC 3.1.3.94). Genes: IMPA1 (A0A8B7IHE3)
  a myo-inositol phosphate + H2O = myo-inositol + phosphate [RHEA:24056]
  alpha-D-galactose 1-phosphate + H2O = D-galactose + phosphate [RHEA:29315]
  1D-myo-inositol 5-phosphate + H2O = myo-inositol + phosphate [RHEA:44156]
  1D-myo-inositol 3-phosphate + H2O = myo-inositol + phosphate [RHEA:30739]
  1D-myo-inositol 6-phosphate + H2O = myo-inositol + phosphate [RHEA:44160]
  1D-myo-inositol 1-phosphate + H2O = myo-inositol + phosphate [RHEA:27670]
  alpha-D-glucose 1-phosphate + H2O = D-glucose + phosphate [RHEA:19933]
  adenosine 2'-phosphate + H2O = adenosine + phosphate [RHEA:37343]
  1D-myo-inositol 2-phosphate + H2O = myo-inositol + phosphate [RHEA:44152]
  1D-myo-inositol 4-phosphate + H2O = myo-inositol + phosphate [RHEA:30735]
  glycerol 2-phosphate + H2O = glycerol + phosphate [RHEA:13105]
  beta-D-fructose 1-phosphate + H2O = D-fructose + phosphate [RHEA:35603]
  D-glucose 6-phosphate + H2O = D-glucose + phosphate [RHEA:16689]
  scyllo-inositol 1-phosphate + H2O = scyllo-inositol + phosphate [RHEA:82131]

Pathway: myo-inositol biosynthesis (polyol metabolism) in Apteryx mantelli.
